cyanide degradation

Organism: Boechera stricta
Source: BstrictaCyc enzyme list, placed on PMN pathways by enzyme name (computationally predicted pathway/genome database)

Steps:
1. L-cysteine + hydrogen cyanide => hydrogen sulfide + 3-cyano-L-alanine + H+ (EC 4.4.1.9; L-3-CYANOALANINE-SYNTHASE-RXN)
   enzyme: beta-cyanoalanine synthase, encoded by Bostr.2570s0200, Bostr.13158s0137, Bostr.29827s0031

Genes (3): Bostr.2570s0200, Bostr.13158s0137, Bostr.29827s0031

Identifier: P401-PWY
Pathway class: Degradation/Utilization/Assimilation - Other
Linked pathways: 3-cyano-L-alanine -> cyanide detoxification I; hydrogen cyanide -> ethylene biosynthesis I (plants)
Evidence in the reference record: experimental
References: PMID 10889265, 16593463, 5784950

Summary (from the reference record of this pathway):
General background: Cyanide is a byproduct of the biosynthesis of the plant hormone ethylene. The oxidation of the immediate precursor of ethylene, i.e. 1-aminocyclopropane-1-carboxylic acid produces cyanide which is converted to β-cyanoalanine [PMID 16593463] which is channeled towards asparagine biosynthesis (see cyanide detoxification I). β-cyanoalanine has also been found to be an effective defense molecule against a variety of predators [PMID 5784950]. About the pathway: Because of the catalytic activity of β-cyanoalanine synthase cyanide does not accumulate in plants but is metabolized and directed towards the formation of L-asparagine. The enzyme catalyzing the formation of the non-protein amino acid beta-cyanoalanine from cysteine and cyanide, i.e. β-cyanoalanine synthase has been partially purified and characterized in spinach and <Arabidopsis thaliana [PMID 10889265].
